# Bacillus stercoris BS21

Carbohydrate-active enzymes of this genome, by CAZy family (locus or protein name [GenBank protein]).
Taxonomy ID: 2054641
Lineage: cellular organisms; Bacteria; Bacillati; Bacillota; Bacilli; Caryophanales; Bacillaceae; Bacillus; Bacillus subtilis group
Glycoside Hydrolases (GH) in 54 proteins; GlycosylTransferases (GT) in 45 proteins; Polysaccharide Lyases (PL) in 8 proteins; Carbohydrate Esterases (CE) in 13 proteins; Carbohydrate-Binding Modules (CBM) in 30 proteins

GH1
  QI003_03220 (GmuD) [WGV96080.1]
  QI003_23170 (BglH) [WGV95355.1]
  QI003_01945 (BglC) [WGV95856.1]
GH3
  QI003_01075 (NagZ) [WGV95702.1]
GH4
  QI003_22805 (LicH) [WGV95284.1]
  QI003_18355 (MelA) [WGV94457.1]
  QI003_03955 (LplD) [WGV96211.1]
  QI003_04445 (GlvA) [WGV96304.1]
GH5+CBM3
  QI003_13235 [WGV93519.1]
  QI003_09810 [WGV97294.1]
GH11
  QI003_13640 (XynA) [WGV93583.1]
  QI003_10210 (XynA) [WGV97363.1]
GH13
  QI003_20740 (MalL) [WGV94887.1]
  QI003_01655 (YcdG) [WGV95804.1]
  QI003_04270 (TreC) [WGV96270.1]
  QI003_18995 (YugT) [WGV94556.1]
GH13+CBM26
  QI003_01755 (AmyE) [WGV95823.1]
GH16
  QI003_23065 (BglS) [WGV95336.1]
GH18
  QI003_20480 (YvbX) [WGV94838.1]
GH23
  QI003_06240 (CwlQ) [WGV96626.1]
  QI003_13780 [WGV93604.1]
  QI003_10350 [WGV97384.1]
GH26
  QI003_03240 (GmuG) [WGV96084.1]
GH30
  QI003_13245 (XynC) [WGV93521.1]
  QI003_09820 (XynC) [WGV97296.1]
GH32
  QI003_20695 (LevB) [WGV94879.1]
  QI003_22510 (SacA) [WGV95226.1]
GH32+CBM66
  QI003_16665 (SacC) [WGV97806.1]
GH42
  QI003_20535 (GanA) [WGV94849.1]
  QI003_03930 (YesZ) [WGV96206.1]
GH43
  QI003_17605 (AbnA) [WGV94312.1]
  QI003_23225 (AbnB) [WGV95363.1]
GH43+CBM6
  QI003_13250 (XynD) [WGV93522.1]
  QI003_09825 (XynD) [WGV97297.1]
GH43+CBM91
  QI003_12930 (XynB) [WGV93467.1]
  QI003_09505 (XynB) [WGV97238.1]
GH46
  QI003_16605 (CsN) [WGV94125.1]
GH51
  QI003_17560 (AbfA) [WGV94304.1]
  QI003_17430 (AbfB) [WGV94281.1]
GH53
  QI003_20530 (GanB) [WGV94848.1]
GH65
  QI003_20745 (MdxK) [WGV94888.1]
GH68
  QI003_20690 (SacB) [WGV94878.1]
GH73
  QI003_21335 (LytD) [WGV95002.1]
  QI003_18890 (LytG) [WGV94537.1]
GH105
  QI003_03890 (YesR) [WGV96199.1]
  QI003_18265 (RmgQ) [WGV94440.1]
GH126
  QI003_02405 [WGV95941.1]
GH171
  QI003_01070 (YbbC) [WGV95701.1]
GHnc
  QI003_06845 [WGV96735.1]
GT1
  QI003_03160 (YdhE) [WGV96069.1]
  QI003_06585 (PpuG) [WGV96685.1]
  QI003_10505 [WGV97414.1]
GT2
  QI003_22495 (YwdF) [WGV95223.1]
  QI003_20630 (EpsE) [WGV94867.1]
  QI003_21230 (TuaG) [WGV94982.1]
  QI003_04035 (YfnE) [WGV96224.1]
  QI003_20615 (EpsH) [WGV94864.1]
  QI003_04625 (CsbB) [WGV96340.1]
  QI003_22460 (SpsA) [WGV95216.1]
  QI003_14135 (CgeD) [WGV93668.1]
  QI003_20605 [WGV94862.1]
  QI003_02420 (YdaM) [WGV95943.1]
  QI003_06965 (YkcC) [WGV96758.1]
  QI003_07230 (YkoT) [WGV96808.1]
  QI003_10705 (CgeD) [WGV97451.1]
GT4
  QI003_18650 (YtcC) [WGV94515.1]
  QI003_20635 (EpsD) [WGV94868.1]
  QI003_15850 (YqgM) [WGV93992.1]
  QI003_14580 (BshA) [WGV93751.1]
  QI003_21250 (TuaC) [WGV94986.1]
  QI003_18665 (CotsA) [WGV94518.1]
  QI003_20625 (EpsF) [WGV94866.1]
  QI003_21310 (TagE) [WGV94997.1]
  QI003_21225 (TuaH) [WGV97828.1]
  QI003_11150 (BshA) [WGV97537.1]
GT5
  QI003_18685 (GlgA) [WGV94522.1]
GT8
  QI003_22715 (GspA) [WGV95266.1]
GT26
  QI003_21320 (TagA) [WGV94999.1]
GT28
  QI003_14280 [WGV93697.1]
  QI003_08210 (MurG) [WGV96995.1]
  QI003_10850 [WGV97480.1]
GT35
  QI003_18680 (GlgP) [WGV94521.1]
GT51
  QI003_19110 (PbpD) [WGV94579.1]
  QI003_22260 (PbpG) [WGV95176.1]
  QI003_14510 [WGV93738.1]
  QI003_05510 (PbpF) [WGV96486.1]
  QI003_11080 [WGV97524.1]
GT119
  QI003_22550 (RodA) [WGV95234.1]
  QI003_08020 (FtsW) [WGV96958.1]
  QI003_08205 (SpovE) [WGV96994.1]
GT122
  QI003_20620 (EpsG) [WGV94865.1]
GTnc
  QI003_04040 (YfnD) [WGV96225.1]
  QI003_22430 (SpsG) [WGV95210.1]
  QI003_04030 (YfnF) [WGV97732.1]
PL1
  QI003_13535 [WGV93565.1]
  QI003_04145 (PelA) [WGV96245.1]
  QI003_10105 [WGV97345.1]
PL3
  QI003_20950 (PelC) [WGV94928.1]
PL9
  QI003_21715 (YwoF) [WGV97831.1]
PL11
  QI003_03920 (RhgX) [WGV96204.1]
  QI003_03915 (RhgW) [WGV97730.1]
PL26
  QI003_03935 [WGV96207.1]
CE4
  QI003_12380 [WGV93371.1]
  QI003_04350 (PdaA) [WGV96286.1]
  QI003_05270 (YheN) [WGV96443.1]
  QI003_00935 (PdaB) [WGV95690.1]
  QI003_06525 (PdaC) [WGV96673.1]
  QI003_08955 [WGV97139.1]
CE7
  QI003_01825 (CaH) [WGV95837.1]
CE9
  QI003_20980 (NagA) [WGV94934.1]
CE12
  QI003_03925 (YesY) [WGV96205.1]
  QI003_23090 (YxiM) [WGV95341.1]
  QI003_03900 (RhgT) [WGV96201.1]
CE14
  QI003_14585 (Bshb1) [WGV93752.1]
  QI003_11155 (Bshb1) [WGV97538.1]
CBM34+GH13
  QI003_20770 (MdxD) [WGV94893.1]
CBM48+GH13
  QI003_18700 (GlgB) [WGV94524.1]
CBM50
  QI003_14860 [WGV93803.1]
  QI003_17085 (SafA) [WGV94214.1]
  QI003_17230 [WGV94242.1]
  QI003_07615 (LtdD) [WGV97755.1]
  QI003_06915 (XlyA) [WGV96749.1]
  QI003_06710 (XlyB) [WGV96709.1]
  QI003_11430 [WGV97591.1]
  QI003_06850 [WGV96736.1]
CBM50+CBM50
  QI003_13820 [WGV93612.1]
  QI003_10390 [WGV97392.1]
CBM50+CBM50+CBM50
  QI003_05155 (LytE) [WGV96421.1]
CBM50+CBM50+CBM50+CBM50
  QI003_13930 (CwlS) [WGV93633.1]
  QI003_10500 (CwlS) [WGV97413.1]
CBM50+CBM50+CBM50+CBM50+CBM50
  QI003_05130 (LytF) [WGV96417.1]
CBM50+CBM50+GH18
  QI003_03155 (SpoL) [WGV96068.1]
  QI003_00110 (SleL) [WGV97696.1]
CBM63
  QI003_13525 (ExlX) [WGV93563.1]
  QI003_10095 (ExlX) [WGV97343.1]
CBM68+CBM48+GH13
  QI003_18175 (PulA) [WGV94422.1]